RNA biosynthesis > transcriptional regulation > plant-specific transcription factor (ALOG)
Marchantia polymorpha, MapMan bin assignment (MapMan store resource 538)

Identifier: 15.5.48
Parent bin: RNA biosynthesis > transcriptional regulation

Genes assigned to this bin (2):
- mapoly0028s0118
- mapoly0221s0004
